Malonyl-CoA biosynthesis in Rubellimicrobium mesophilum DSM 19309

Class: Lipid metabolism. Proteins placed by automatic annotation (unreviewed entries).

Sub-pathway: malonyl-CoA from acetyl-CoA
Step 1 of 1: acetyl-CoA carboxytransferase (EC 2.1.3.15). Genes: accA (Rumeso_03887, A0A017HJS6), accD (Rumeso_00250, A0A017HUI9)
  N(6)-carboxybiotinyl-L-lysyl-[protein] + acetyl-CoA = N(6)-biotinyl-L-lysyl-[protein] + malonyl-CoA [RHEA:54728]
